Protein biosynthesis > ribosome biogenesis > small ribosomal subunit (SSU) > SSU processome > pre-40S ribosomal subunit nuclear assembly > UtpB module > assembly factor (UTP21)
Tarenaya hassleriana, MapMan bin assignment (PLAZA 5.0)

Identifier: 17.1.3.2.1.3.2
Parent bin: Protein biosynthesis > ribosome biogenesis > small ribosomal subunit (SSU) > SSU processome > pre-40S ribosomal subunit nuclear assembly > UtpB module

Genes assigned to this bin (1):
- THA.LOC104815310
